# Glycolysis / Gluconeogenesis - Sphingobacterium bambusae
KEGG pathway sbam00010
Organism: Sphingobacterium bambusae (Prokaryotes > Bacteria > Bacteroidota > Sphingobacterium)
Projected from a reference pathway through KEGG orthologs, so not all of it need apply to this organism.
Only part of this genome's gene assignments is listed here.
Class: Metabolism > Carbohydrate metabolism

Gluconeogenesis, oxaloacetate => fructose-6P (module M00003, complete in this genome)
Step 1: Oxaloacetate => Phosphoenolpyruvate. ATP + Oxaloacetate <=> ADP + Phosphoenolpyruvate + CO2 (R00341, EC 4.1.1.49). Catalysed by phosphoenolpyruvate carboxykinase (ATP): pckA (SCB77_08140).
Step 2: Phosphoenolpyruvate <=> 2-Phospho-D-glycerate. 2-Phospho-D-glycerate <=> Phosphoenolpyruvate + H2O (R00658, EC 4.2.1.11). Catalysed by enolase 1/2/3: eno (SCB77_06175).
Step 3: 2-Phospho-D-glycerate <=> 3-Phospho-D-glycerate (R01518, EC 5.4.2.12). Catalysed by 2,3-bisphosphoglycerate-independent phosphoglycerate mutase: gpmI (SCB77_17590).
Step 4: 3-Phospho-D-glycerate <=> 3-Phospho-D-glyceroyl phosphate. Reaction R01512.
Step 5: 3-Phospho-D-glyceroyl phosphate <=> D-Glyceraldehyde 3-phosphate. D-Glyceraldehyde 3-phosphate + Orthophosphate + NAD+ <=> 3-Phospho-D-glyceroyl phosphate + NADH + H+ (R01061, EC 1.2.1.12). Catalysed by glyceraldehyde 3-phosphate dehydrogenase (phosphorylating): gap (SCB77_20120), gap (SCB77_20285).
Step 6: D-Glyceraldehyde 3-phosphate <=> Glycerone phosphate (R01015, EC 5.3.1.1). Catalysed by triosephosphate isomerase (TIM): tpiA (SCB77_18835).
Step 7: Glycerone phosphate + D-Glyceraldehyde 3-phosphate <=> D-Fructose 1,6-bisphosphate. D-Fructose 1,6-bisphosphate <=> Glycerone phosphate + D-Glyceraldehyde 3-phosphate (R01068, EC 4.1.2.13). Catalysed by fructose-bisphosphate aldolase, class II: fbaA (SCB77_00905).
Step 8: D-Fructose 1,6-bisphosphate => D-Fructose 6-phosphate. D-Fructose 1,6-bisphosphate + H2O <=> D-Fructose 6-phosphate + Orthophosphate (R00762, EC 3.1.3.11). Catalysed by fructose-1,6-bisphosphatase I: fbp (SCB77_13270).

Glycolysis (Embden-Meyerhof pathway), glucose => pyruvate (module M00001, partly present)
Step 1: alpha-D-Glucose => alpha-D-Glucose 6-phosphate. Reaction R01786 or R02189 or R09085.
Step 2: alpha-D-Glucose 6-phosphate <=> D-Fructose 6-phosphate (R13199, EC 5.3.1.9). Catalysed by glucose-6-phosphate isomerase: pgi (SCB77_10060).
Step 3: D-Fructose 6-phosphate => D-Fructose 1,6-bisphosphate. ATP + D-Fructose 6-phosphate <=> ADP + D-Fructose 1,6-bisphosphate (R00756, EC 2.7.1.11). Catalysed by 6-phosphofructokinase 1: pfkA (SCB77_10300), pfkA (SCB77_20295).
Step 4: D-Fructose 1,6-bisphosphate <=> Glycerone phosphate + D-Glyceraldehyde 3-phosphate. Reaction R01068 (fbaA), as in step 7 of module M00003.
Step 5: Glycerone phosphate <=> D-Glyceraldehyde 3-phosphate. Reaction R01015 (tpiA), as in step 6 of module M00003.
Step 6: D-Glyceraldehyde 3-phosphate <=> 3-Phospho-D-glyceroyl phosphate. Reaction R01061 (gap), as in step 5 of module M00003.
Step 7: 3-Phospho-D-glyceroyl phosphate <=> 3-Phospho-D-glycerate. Reaction R01512.
Step 8: 3-Phospho-D-glycerate <=> 2-Phospho-D-glycerate. Reaction R01518 (gpmI), as in step 3 of module M00003.
Step 9: 2-Phospho-D-glycerate <=> Phosphoenolpyruvate. Reaction R00658 (eno), as in step 2 of module M00003.
Step 10: Phosphoenolpyruvate => Pyruvate. ATP + Pyruvate <=> ADP + Phosphoenolpyruvate (R00200, EC 2.7.1.40). Catalysed by pyruvate kinase: pyk (SCB77_14600).

Further reactions
- Pyruvate + Thiamin diphosphate => 2-(alpha-Hydroxyethyl)thiamine diphosphate. Pyruvate + Thiamin diphosphate <=> 2-(alpha-Hydroxyethyl)thiamine diphosphate + CO2 (R00014, EC 1.2.4.1). Catalysed by pyruvate dehydrogenase E1 component subunit alpha: pdhA (SCB77_14630).
- 2-(alpha-Hydroxyethyl)thiamine diphosphate + Enzyme N6-(lipoyl)lysine <=> [Dihydrolipoyllysine-residue acetyltransferase] S-acetyldihydrolipoyllysine + Thiamin diphosphate (R03270, EC 1.2.4.1). Catalysed by pyruvate dehydrogenase E1 component subunit alpha: pdhA.
- Enzyme N6-(dihydrolipoyl)lysine <=> Enzyme N6-(lipoyl)lysine. Enzyme N6-(dihydrolipoyl)lysine + NAD+ <=> Enzyme N6-(lipoyl)lysine + NADH + H+ (R07618, EC 1.8.1.4). Catalysed by dihydrolipoyl dehydrogenase: lpdA (SCB77_07835), lpdA (SCB77_07850).
- alpha-D-Glucose <=> beta-D-Glucose (R01602, EC 5.1.3.3). Catalysed by aldose 1-epimerase: SCB77_13735, SCB77_15095.
- alpha-D-Glucose 6-phosphate <=> beta-D-Glucose 6-phosphate (R02739, EC 5.3.1.9). Catalysed by glucose-6-phosphate isomerase: pgi.
- alpha-D-Glucose 6-phosphate <=> beta-D-Fructose 6-phosphate (R02740, EC 5.3.1.9). Catalysed by glucose-6-phosphate isomerase: pgi.
- Acetate => Acetyl-CoA. ATP + Acetate + CoA <=> AMP + Diphosphate + Acetyl-CoA (R00235, EC 6.2.1.1). Catalysed by acetyl-CoA synthetase: acs (SCB77_15435).
- Acetaldehyde <=> Acetate. Acetaldehyde + NAD+ + H2O <=> Acetate + NADH + H+ (R00710, EC 1.2.1.3). Catalysed by aldehyde dehydrogenase (NAD+): SCB77_19825.
- Acetaldehyde <=> Acetate. Acetaldehyde + NADP+ + H2O <=> Acetate + NADPH + H+ (R00711, EC 1.2.1.-). Catalysed by aldehyde dehydrogenase: SCB77_16925.
- Ethanol <=> Acetaldehyde. Ethanol + NADP+ <=> Acetaldehyde + NADPH + H+ (R00746, EC 1.1.1.2). Catalysed by alcohol dehydrogenase (NADP+): SCB77_19735.
- Ethanol <=> Acetaldehyde. Ethanol + NAD+ <=> Acetaldehyde + NADH + H+ (R00754, EC 1.1.1.1). Catalysed by S-(hydroxymethyl)glutathione dehydrogenase / alcohol dehydrogenase: SCB77_00010, SCB77_01315; alcohol dehydrogenase, propanol-preferring: adhP (SCB77_16920).
- D-Glucose 1-phosphate <=> alpha-D-Glucose 6-phosphate (R00959, EC 5.4.2.2). Catalysed by phosphoglucomutase: SCB77_11375.

Modules complete in this genome
- Glycolysis, core module involving three-carbon compounds (M00002)
- Gluconeogenesis, oxaloacetate => fructose-6P (M00003)
